Organism: Mesobacillus jeotgali SBJS01, genome GCF_014856545.2 (Bacilli); 40 of 67 orthologous groups of one pathway present.

- DusA, tRNA-dihydrouridine synthase (COG0042; EC 1.3.1.91): FOF60_RS00480 (WP_192473381.1, 333 aa), FOF60_RS01940 (WP_192473370.1, 327 aa)
- MiaA, tRNA A37 N6-isopentenylltransferase MiaA (COG0324; EC 2.5.1.75): FOF60_RS09280 (WP_192473327.1, 317 aa)
- MiaB, tRNA A37 methylthiotransferase MiaB (COG0621; EC 2.8.4.3): FOF60_RS09155 (WP_192473260.1, 514 aa), FOF60_RS17435 (WP_192470838.1, 450 aa)
- TsaB, tRNA A37 threonylcarbamoyladenosine modification protein TsaB (COG1214): FOF60_RS01355 (WP_192473104.1, 233 aa)
- TsaC, tRNA A37 threonylcarbamoyladenosine synthetase subunit TsaC/SUA5/YrdC (COG0009; EC 2.7.7.87): FOF60_RS23355 (WP_192471842.1, 347 aa)
- TsaD, tRNA A37 threonylcarbamoyltransferase TsaD (COG0533; EC 2.3.1.234): FOF60_RS01365 (WP_192473106.1, 339 aa)
- TsaE, tRNA A37 threonylcarbamoyladenosine biosynthesis protein TsaE (COG0802): FOF60_RS01350 (WP_192473103.1, 150 aa)
- TcdA, tRNA A37 threonylcarbamoyladenosine dehydratase (COG1179): FOF60_RS17770 (WP_167831662.1, 253 aa)
- Trm11, tRNA G10 N-methylase Trm11 (COG1041; EC 2.1.1.214): FOF60_RS03555 (WP_192469909.1, 288 aa)
- TrmB, tRNA G46 N7-methylase TrmB (COG0220; EC 2.1.1.33): FOF60_RS18975 (WP_192472507.1, 214 aa)
- TrmD, tRNA G37 N-methylase TrmD (COG0336; EC 2.1.1.228): FOF60_RS08630 (WP_192470393.1, 246 aa)
- MnmA, tRNA U34 2-thiouridine synthase MnmA/TrmU, contains the PP-loop ATPase domain (COG0482; EC 2.8.1.13): FOF60_RS17750 (WP_192470787.1, 371 aa)
- MnmE, tRNA U34 5-carboxymethylaminomethyl modifying GTPase MnmE/TrmE (COG0486): FOF60_RS24335 (WP_192472738.1, 461 aa)
- MnmG, tRNA U34 5-carboxymethylaminomethyl modifying enzyme MnmG/GidA (COG0445): FOF60_RS24330 (WP_192472737.1, 626 aa)
- PcnB, tRNA nucleotidyltransferase/poly(A) polymerase (COG0617; EC 2.7.7.72): FOF60_RS15935 (WP_225649890.1, 402 aa)
- QueA, S-adenosylmethionine:tRNA-ribosyltransferase-isomerase (queuine synthetase) (COG0809; EC 2.4.99.17): FOF60_RS00860 (WP_192472761.1, 340 aa), FOF60_RS17865 (WP_192470769.1, 342 aa)
- QueC, 7-cyano-7-deazaguanine synthase (queuosine biosynthesis) (COG0603; EC 6.3.4.20): FOF60_RS13595 (WP_192471583.1, 218 aa)
- QueD, 6-pyruvoyl-tetrahydropterin synthase (COG0720; EC 4.1.2.50): FOF60_RS13590 (WP_192471582.1, 158 aa)
- QueE, 7-carboxy-7-deazaguanine synthase NrdG/QueE (COG0602; EC:4.3.99.3): FOF60_RS13585 (WP_192471581.1, 242 aa)
- QueFC, NADPH-dependent 7-cyano-7-deazaguanine reductase QueF, C-terminal domain (COG0780; EC 1.7.1.13): FOF60_RS18675 (WP_167832694.1, 165 aa)
- QueG, Epoxyqueuosine reductase QueG (queuosine biosynthesis) (COG1600; EC 1.17.99.6): FOF60_RS05330 (WP_192473779.1, 385 aa)
- SelU, tRNA 2-selenouridine synthase SelU, contains rhodanese domain (COG2603; EC 2.5.1.-): FOF60_RS14985 (WP_192470561.1, 352 aa)
- SpoU, tRNA G18 (ribose-2'-O)-methylase SpoU (COG0566; EC 2.1.1.34): FOF60_RS00575 (WP_192472807.1, 242 aa), FOF60_RS18420 (WP_192471444.1, 251 aa)
- TadA, tRNA(Arg) A34 adenosine deaminase TadA (COG0590; EC 3.5.4.33): FOF60_RS00130 (WP_192473671.1, 174 aa)
- RluF, tRNA(Tyr)-35 pseudouridylate synthase RluF (COG1187): FOF60_RS04605 (WP_264647691.1, 249 aa), FOF60_RS16325 (WP_192470645.1, 241 aa), FOF60_RS19035 (WP_192472496.1, 238 aa)
- Tgt, Queuine/archaeosine tRNA-ribosyltransferase (COG0343; EC 2.4.2.29): FOF60_RS17860 (WP_192470770.1, 379 aa)
- TilS, tRNA(Ile)-lysidine synthase TilS/MesJ or tRNA-C32 2-thiocytidine synthase TtcA (COG0037; EC 6.3.4.19;EC 2.8.1.-): FOF60_RS00410 (WP_225650433.1, 460 aa)
- TmcAL, tRNA(Met) C34-N4-acetylcytidine synthase TmcAL (COG1323; EC 6.3.4.-): FOF60_RS08165 (WP_192470248.1, 408 aa)
- Trm4, tRNA-C34 or C48 C5-methylase Trm4/Trm9 (COG0144; EC:2.1.1.229;EC 2.1.1.-): FOF60_RS08500 (WP_192470299.1, 449 aa)
- TrmA, tRNA/tmRNA/rRNA uracil-C5-methylase, TrmA/RlmC/RlmD family (COG2265; EC 2.1.1.35;EC 2.1.1.189;EC 2.1.1.190): FOF60_RS01860 (WP_192473505.1, 456 aa), FOF60_RS04410 (WP_192469892.1, 464 aa)
- TrmFO, Folate-dependent tRNA-U54 methylase TrmFO/GidA (COG1206; EC 2.1.1.74): FOF60_RS08685 (WP_192470328.1, 435 aa)
- CmoM, tRNA-U34 5-carboxymethoxyuridine methylase CmoM (COG2227; EC:2.1.1.-): FOF60_RS11365 (WP_225650494.1, 254 aa), FOF60_RS12265 (WP_192473463.1, 259 aa), FOF60_RS12605 (WP_192472076.1, 177 aa), FOF60_RS14405 (WP_192471776.1, 198 aa), FOF60_RS14740 (WP_225650128.1, 343 aa), FOF60_RS17535 (WP_192470823.1, 248 aa), FOF60_RS21815 (WP_192469956.1, 636 aa)
- TapT, tRNA-U47 aminocarboxypropyltransferase TapT (COG1187; EC:2.5.1.25): FOF60_RS04605 (WP_264647691.1, 249 aa), FOF60_RS16325 (WP_192470645.1, 241 aa), FOF60_RS19035 (WP_192472496.1, 238 aa)
- TrmK, tRNA-A22 N1-methylase (COG2384; EC 2.1.1.217): FOF60_RS17305 (WP_192470857.1, 236 aa)
- TrmL, tRNA(Leu) C34 or U34 (ribose-2'-O)-methylase TrmL, contains SPOUT domain (COG0219; EC 2.1.1.207): FOF60_RS05340 (WP_192473777.1, 159 aa)
- TrmN6, tRNA1(Val) A37 N6-methylase TrmN6 (COG4123; EC 2.1.1.223): FOF60_RS00230 (WP_192473632.1, 253 aa)
- TrmR, tRNA 5-hydroxyU34 O-methylase TrmR/YrrM (COG4122; EC 2.1.1.-): FOF60_RS17690 (WP_192470797.1, 212 aa)
- Trm14, tRNA-G6 N2-methylase Trm14 (COG0116; EC 2.1.1.256): FOF60_RS15780 (WP_192470578.1, 380 aa)
- TruA, tRNA-U38,U39,U40 pseudouridine synthase TruA (COG0101; EC 5.4.99.12): FOF60_RS00830 (WP_192472765.1, 254 aa)
- TruB, tRNA-U55 pseudouridine synthase TruB (COG0130; EC 5.4.99.25): FOF60_RS08970 (WP_192470374.1, 305 aa)
Not found in this genome: MiaE (COG4445), Bud32 (COG3642), Pcc1 (COG2892), MnmC (COG4121), CCA1 (COG1746), Cgi121 (COG1617), Gcd14 (COG2519), Pus10 (COG1258), SEN2 (COG1676), Tan1 (COG1818), Thg1 (COG4021), TiaS (COG1571), TmcA (COG1444), Trl1 (COG5324), Trm5 (COG2520), Trm7 (COG0293), TrmJ (COG0565), Dcm (COG0270), CmoB (COG0500), TrmO (COG1720), TrmY (COG1901), Trm1 (COG1867), Trm10 (COG2419), TruD (COG0585), Tyw1 (COG0731), Tyw3 (COG1590),  (COG2117)

Pathway or system: tRNA modification.
